Selenocysteinyl-tRNA(Sec) biosynthesis in Ketogulonicigenium vulgare WSH-001

Class: Aminoacyl-tRNA biosynthesis. Proteins placed by automatic annotation (unreviewed entries).

Sub-pathway: L-seryl-tRNA(Sec) from L-serine and tRNA(Sec)
Step 1 of 1: serine--tRNA ligase (EC 6.1.1.11). Genes: serS (KVU_0861, F9Y568)
  tRNA(Sec) + L-serine + ATP = L-seryl-tRNA(Sec) + AMP + diphosphate + H(+) [RHEA:42580]
  tRNA(Ser) + L-serine + ATP = L-seryl-tRNA(Ser) + AMP + diphosphate + H(+) [RHEA:12292]
